Pyrimidine metabolism in Sulfitobacter guttiformis KCTC 32187
Subsystem of EMBL GEMs Sulfitobacter guttiformis KCTC 32187, a genome-scale metabolic model of Sulfitobacter guttiformis KCTC 32187. It holds 3 reactions and 3 genes.
The model file names no subsystems; reactions are grouped by the subsystem or pathway that their identifiers have in BiGG, VMH, KEGG or MetaCyc, so a group may be only a fragment of its pathway.

reaction | equation | compartment | EC | gene rule | PMID
DCTPD2: DCTP deaminase | CTP + H+ + H2O -> Ammonium + UTP | cytosol | 3.5.4.13 | WP_025062503.1 | -
NTP7: Nucleoside-triphosphatase (UTP) | H2O + UTP -> H+ + Phosphate + UDP | cytosol | 3.6.1.5 | WP_051567177.1 | -
TMDS3: Thymidylate synthase (FAD dependent) | DUMP + H+ + 5,10-Methylenetetrahydrofolate + NADPH -> DTMP + NADP+ + 5,6,7,8-Tetrahydrofolate | cytosol | 2.1.1.148 | WP_025061465.1 | -

Genes: WP_025062503.1, WP_051567177.1, WP_025061465.1